Pseudogracilibacillus_sp__MAG_01__testmultiplegenomes_RAST_fbamodel_SEED_model (TheMEMOLab/SalmonMicrobialGenomeAtlas_SMGA): Cysteine and methionine metabolism
Organism: Pseudogracilibacillus sp.
15 reactions and 11 genes.
The model file names no subsystems; reactions are grouped by the subsystem or pathway that their identifiers have in BiGG, VMH, KEGG or MetaCyc, so a group may be only a fragment of its pathway.

1. acetyl CoA L serine O acetyltransferase, EC 2.3.1.30
   Acetyl-CoA + L-Serine → CoA + O-Acetyl-L-serine  (cytosol_0)
   Genes: Pseudogracilibacillus_sp._MAG_01__testmultiplegenomes.RAST.CDS.1169

2. O3 acetyl L serine hydrogen sulfide 2 amino 2 carboxyethyltransferase, EC 2.5.1.47, 2.5.1.65
   H2S + O-Acetyl-L-serine → Acetate + L-Cysteine  (cytosol_0)
   Genes: Pseudogracilibacillus_sp._MAG_01__testmultiplegenomes.RAST.CDS.1542

3. O-Acetyl-L-homoserine succinate-lyase (adding cysteine), EC 2.5.1.48
   L-Cysteine + O-Acetyl-L-homoserine ⇌ Acetate + H+ + Cystathionine  (cytosol_0)
   Genes: Pseudogracilibacillus_sp._MAG_01__testmultiplegenomes.RAST.CDS.1505

4. RXN-721
   L-Cysteine + O-Acetyl-L-homoserine ⇌ Acetate + H+ + (2R)-2-azaniumyl-4-{[(2R)-2-azaniumyl-2-carboxylatoethyl]sulfanyl}butanoate  (cytosol_0)
   Genes: Pseudogracilibacillus_sp._MAG_01__testmultiplegenomes.RAST.CDS.1505

5. O Succinyl L homoserine succinate lyase adding cysteine, EC 2.5.1.48, 4.2.99.9
   L-Cysteine + O-Succinyl-L-homoserine ⇌ Succinate + H+ + (2R)-2-azaniumyl-4-{[(2R)-2-azaniumyl-2-carboxylatoethyl]sulfanyl}butanoate  (cytosol_0)
   Genes: Pseudogracilibacillus_sp._MAG_01__testmultiplegenomes.RAST.CDS.1505 or Pseudogracilibacillus_sp._MAG_01__testmultiplegenomes.RAST.CDS.1339

6. L-Cysteine:2-oxoglutarate aminotransferase, EC 2.6.1.1, 2.6.1.3
   2-Oxoglutarate + L-Cysteine ⇌ L-Glutamate + Mercaptopyruvate  (cytosol_0)
   Genes: Pseudogracilibacillus_sp._MAG_01__testmultiplegenomes.RAST.CDS.1331 or Pseudogracilibacillus_sp._MAG_01__testmultiplegenomes.RAST.CDS.1618

7. 2-keto-4-methylthiobutyrate transamination, EC 2.6.1.5, 2.6.1.57
   L-Glutamate + 4-methylthio 2-oxobutyrate ⇌ 2-Oxoglutarate + L-Methionine  (cytosol_0)
   Genes: Pseudogracilibacillus_sp._MAG_01__testmultiplegenomes.RAST.CDS.1180

8. 5 Methyltetrahydropteroyltri L glutamate L homocysteine S methyltransferase, EC 2.1.1.14
   Homocysteine + 5-Methyltetrahydropteroyltri-L-glutamate ⇌ L-Methionine + Tetrahydropteroyltri-L-glutamate  (cytosol_0)
   Genes: Pseudogracilibacillus_sp._MAG_01__testmultiplegenomes.RAST.CDS.1507

9. ATP L methionine S adenosyltransferase, EC 2.5.1.6
   H2O + ATP + L-Methionine → Phosphate + PPi + S-Adenosyl-L-methionine + H+  (cytosol_0)
   Genes: Pseudogracilibacillus_sp._MAG_01__testmultiplegenomes.RAST.CDS.363

10. L-methionine:oxidized-thioredoxin S-oxidoreductase, EC 1.8.4.13, 1.8.4.14
   H2O + L-Methionine + trdox ⇌ L-Methionine S-oxide + trdrd  (cytosol_0)
   Genes: Pseudogracilibacillus_sp._MAG_01__testmultiplegenomes.RAST.CDS.1633

11. O acetyl L homoserine acetate lyase L homocysteine forming
   H2S2O3 + O-Acetyl-L-homoserine + trdrd → Acetate + H+ + Sulfite + Homocysteine + trdox  (cytosol_0)
   Genes: Pseudogracilibacillus_sp._MAG_01__testmultiplegenomes.RAST.CDS.1339

12. O acetyl L homoserine hydrogen sulfide S 3 amino 3 carboxypropyltransferase, EC 2.5.1.49, 4.2.99.10
   H2S + O-Acetyl-L-homoserine → Acetate + Homocysteine  (cytosol_0)
   Genes: Pseudogracilibacillus_sp._MAG_01__testmultiplegenomes.RAST.CDS.1339

13. Succinyl-CoA:L-homoserine O-succinyltransferase, EC 2.3.1.46
   Succinyl-CoA + L-Homoserine → CoA + O-Succinyl-L-homoserine  (cytosol_0)
   Genes: Pseudogracilibacillus_sp._MAG_01__testmultiplegenomes.RAST.CDS.492

14. O4 succinyl L homoserine hydrogen sulfide S 3 amino 3 carboxypropyltransferase, EC 2.5.1.-, 2.5.1.48
   H2S + O-Succinyl-L-homoserine → Succinate + Homocysteine  (cytosol_0)
   Genes: Pseudogracilibacillus_sp._MAG_01__testmultiplegenomes.RAST.CDS.1505 or Pseudogracilibacillus_sp._MAG_01__testmultiplegenomes.RAST.CDS.1339

15. O Succinyl L homoserine succinate lyase deaminating 2 oxobutanoate forming, EC 2.5.1.48, 4.3.1.-
   H2O + O-Succinyl-L-homoserine → NH3 + Succinate + H+ + 2-Oxobutyrate  (cytosol_0)
   Genes: Pseudogracilibacillus_sp._MAG_01__testmultiplegenomes.RAST.CDS.1505